A KEGG organism pathway
Organism: Bordetella pertussis 137 (Prokaryotes > Bacteria > Betaproteobacteria > Bordetella)
Genes are placed on KEGG's reference pathway by orthology. The organism may not use every step.

Reactions
- 1D-myo-Inositol 3-phosphate => myo-Inositol. 1D-myo-Inositol 3-phosphate + H2O <=> myo-Inositol + Orthophosphate (R01187, EC 3.1.3.25). Catalysed by myo-inositol-1(or 4)-monophosphatase: suhB (Q425_14450), Q425_25650.
- 1-Phosphatidyl-D-myo-inositol => Inositol 1-phosphate. 1-Phosphatidyl-D-myo-inositol + H2O <=> Inositol 1-phosphate + 1,2-Diacyl-sn-glycerol (R03332, EC 3.1.4.3). Catalysed by phospholipase C: Q425_22910.
- Inositol 1-phosphate => myo-Inositol. Inositol 1-phosphate + H2O <=> myo-Inositol + Orthophosphate (R01185, EC 3.1.3.25). Catalysed by myo-inositol-1(or 4)-monophosphatase: suhB, Q425_25650.
- 3-Oxopropanoate => Acetyl-CoA. 3-Oxopropanoate + CoA + NAD+ <=> Acetyl-CoA + CO2 + NADH + H+ (R00705, EC 1.2.1.18, 1.2.1.27). Catalysed by malonate-semialdehyde dehydrogenase (acetylating) / methylmalonate-semialdehyde dehydrogenase: Q425_17940, Q425_22130.
- 3-Oxopropanoate => Acetyl-CoA. 3-Oxopropanoate + CoA + NADP+ <=> Acetyl-CoA + CO2 + NADPH + H+ (R00706, EC 1.2.1.18). Catalysed by malonate-semialdehyde dehydrogenase (acetylating) / methylmalonate-semialdehyde dehydrogenase: Q425_17940, Q425_22130.
- Glycerone phosphate => D-Glyceraldehyde 3-phosphate. D-Glyceraldehyde 3-phosphate <=> Glycerone phosphate (R01015, EC 5.3.1.1). Catalysed by triosephosphate isomerase (TIM): tpiA (Q425_7370).
- myo-Inositol 4-phosphate => myo-Inositol. myo-Inositol 4-phosphate + H2O <=> myo-Inositol + Orthophosphate (R01186, EC 3.1.3.25). Catalysed by myo-inositol-1(or 4)-monophosphatase: suhB, Q425_25650.

The pathway described above: Inositol phosphate metabolism - Bordetella pertussis 137
KEGG pathway bpeu00562
Class: Metabolism > Carbohydrate metabolism
